Tricarboxylic acid cycle in Aneurinibacillus danicus

Class: Carbohydrate metabolism. Proteins placed by automatic annotation (unreviewed entries).

Sub-pathway: (S)-malate from fumarate
Step 1 of 1: fumarate hydratase (EC 4.2.1.2). Genes: fumC (ADA01nite_18670, A0A511V638)
  (S)-malate = fumarate + H2O [RHEA:12460]

Sub-pathway: oxaloacetate from (S)-malate (quinone route)
Step 1 of 1: malate dehydrogenase (quinone) (EC 1.1.5.4). Genes: mqo (ADA01nite_32760, A0A511VA73)
  (S)-malate + a quinone = a quinol + oxaloacetate [RHEA:46012]

Sub-pathway: isocitrate from oxaloacetate
Step 1 of 2: citrate synthase (unknown stereospecificity) (EC 2.3.3.16); citrate (Si)-synthase (EC 2.3.3.1). Genes: citZ (ADA01nite_00800, A0A511V157)
  oxaloacetate + acetyl-CoA + H2O = citrate + CoA + H(+) [RHEA:16845]
Step 2 of 2: aconitate hydratase (EC 4.2.1.3); 2-methylisocitrate dehydratase (EC 4.2.1.99). Genes: citB_1 (ADA01nite_03070, A0A511V1Q5), citB_2 (ADA01nite_03570, A0A511V1W0)
  citrate = D-threo-isocitrate [RHEA:10336]
  (2S,3R)-3-hydroxybutane-1,2,3-tricarboxylate = 2-methyl-cis-aconitate + H2O [RHEA:17941]

Sub-pathway: succinate from succinyl-CoA (ligase route)
Step 1 of 1: succinate--CoA ligase (ADP-forming) (EC 6.2.1.5); succinate--CoA ligase (GDP-forming) (EC 6.2.1.4). Genes: sucC (ADA01nite_15790, A0A511V5V5), sucD (ADA01nite_15780, A0A511V884)
  succinate + ATP + CoA = succinyl-CoA + ADP + phosphate [RHEA:17661]
  GTP + succinate + CoA = succinyl-CoA + GDP + phosphate [RHEA:22120]
